Organism: Geobacter anodireducens. Proteins placed by automatic annotation (unreviewed entries).

Sub-pathway: protoheme from protoporphyrin-IX
Step 1 of 1: protoporphyrin ferrochelatase (EC 4.98.1.1); coproporphyrin ferrochelatase (EC 4.99.1.9). Genes: hemH (SE37_13635, A0A0C1QZH0)
  heme b + 2 H(+) = protoporphyrin IX + Fe(2+) [RHEA:22584]
  Fe-coproporphyrin III + 2 H(+) = coproporphyrin III + Fe(2+) [RHEA:49572]

Pathway: protoheme biosynthesis (porphyrin-containing compound metabolism) in Geobacter anodireducens.
